Mannan Metabolism in Herbidospora sakaeratensis NBRC 102641
Subsystem of EMBL GEMs Herbidospora sakaeratensis NBRC 102641, a genome-scale metabolic model of Herbidospora sakaeratensis NBRC 102641. It holds 3 reactions and 1 gene.
The model file names no subsystems; reactions are grouped by the subsystem or pathway that their identifiers have in BiGG, VMH, KEGG or MetaCyc, so a group may be only a fragment of its pathway.

1. Mannase (MANA3)
   H2O + Mannotetraose → D-Mannose + Mannotriose (beta-1,4)  (cytosol)
   Genes: WP_062340999.1

2. Mannase (MANA2)
   H2O + Mannotriose (beta-1,4) → D-Mannose + Mannobiose (beta-1,4)  (cytosol)
   Genes: WP_062340999.1

3. Mannase (MANA1)
   H2O + Mannobiose (beta-1,4) → 2 D-Mannose  (cytosol)
   Genes: WP_062340999.1